# Lysine degradation - Nibricoccus aquaticus HZ-65
KEGG pathway vbh00310
Organism: Nibricoccus aquaticus HZ-65 (Prokaryotes > Bacteria > Verrucomicrobiota > Nibricoccus)
Derived from the reference map by orthology, which does not show that the pathway is active here.
Class: Metabolism > Amino acid metabolism

Reactions:
* (S)-2-Hydroxyglutarate => 2-Oxoglutarate. (S)-2-Hydroxyglutarate + Quinone <=> 2-Oxoglutarate + Hydroquinone (R12217, EC 1.1.5.13). Catalysed by (S)-2-hydroxyglutarate dehydrogenase: CMV30_09110.
* [Dihydrolipoyllysine-residue succinyltransferase] S-glutaryldihydrolipoyllysine => Glutaryl-CoA. Glutaryl-CoA + Enzyme N6-(dihydrolipoyl)lysine <=> CoA + [Dihydrolipoyllysine-residue succinyltransferase] S-glutaryldihydrolipoyllysine (R02571, EC 2.3.1.61). Catalysed by 2-oxoglutarate dehydrogenase E2 component (dihydrolipoamide succinyltransferase): CMV30_01955.
* Enzyme N6-(dihydrolipoyl)lysine => Enzyme N6-(lipoyl)lysine. Enzyme N6-(dihydrolipoyl)lysine + NAD+ <=> Enzyme N6-(lipoyl)lysine + NADH + H+ (R07618, EC 1.8.1.4). Catalysed by dihydrolipoyl dehydrogenase: lpdA (CMV30_01960), lpdA (CMV30_17065).
* L-Lysine <=> (3S)-3,6-Diaminohexanoate (R00461, EC 5.4.3.2). Catalysed by lysine 2,3-aminomutase: CMV30_11600.
